Histidine metabolism in unclassified Dialister (metagenomic species pangenome msp_1036)
Subsystem of Gut microbiome atlas model msp_1036, a genome-scale metabolic model of unclassified Dialister (metagenomic species pangenome msp_1036). It holds 11 reactions.
The model file names no subsystems; reactions are grouped by the subsystem or pathway that their identifiers have in BiGG, VMH, KEGG or MetaCyc, so a group may be only a fragment of its pathway.

- ATP + PRPP => PPi + Phosphoribosyl-ATP in the cytosol. 1-(5-Phospho-D-ribosyl)-ATP:pyrophosphate phosphoribosyl-transferase (EC 2.4.2.17), no gene assigned.
- H2O + Phosphoribosyl-ATP => PPi + Phosphoribosyl-AMP in the cytosol. Phosphoribosyl-ATP pyrophosphohydrolase (EC 3.6.1.31), no gene assigned.
- H2O + Phosphoribosyl-AMP <=> phosphoribosylformiminoaicar-phosphate in the cytosol. 1-(5-phospho-D-ribosyl)-AMP 1,6-hydrolase (EC 3.5.4.19), no gene assigned.
- phosphoribosylformiminoaicar-phosphate <=> phosphoribulosylformimino-AICAR-phosphate in the cytosol. N-(5'-Phospho-D-ribosylformimino)-5-amino-1- (EC 5.3.1.16), no gene assigned.
- L-Glutamine + phosphoribulosylformimino-AICAR-phosphate => L-Glutamate + H+ + D-erythro-imidazol-glycerol-phosphate + AICAR in the cytosol. Imidazole-glycerol-3-phosphate synthase (EC 2.4.2.-, 4.1.3.-, 4.3.2.10), no gene assigned.
- L-Glutamate + 5-Formiminotetrahydrofolate <=> Tetrahydrofolate + N-Formimino-L-glutamate in the cytosol. 5-Formiminotetrahydrofolate:L-glutamate N-formiminotransferase (EC 2.1.2.5), no gene assigned.
- 2-Oxoglutarate + L-histidinol-phosphate <=> L-Glutamate + imidazole acetol-phosphate in the cytosol. 5-Amino-2-oxopentanoate:2-oxoglutarate aminotransferase (EC 2.6.1.9), no gene assigned.
- D-erythro-imidazol-glycerol-phosphate => H2O + imidazole acetol-phosphate in the cytosol. D-erythro-1-(Imidazol-4-yl)glycerol 3-phosphate hydro-lyase (EC 4.2.1.19), no gene assigned.
- H2O + L-histidinol-phosphate => Phosphate + H+ + L-Histidinol in the cytosol. L-Histidinol-phosphate phosphohydrolase (EC 3.1.3.15), no gene assigned.
- H2O + NAD + Imidazole acetaldehyde => NADH + 2 H+ + 4-Imidazoleacetate in the cytosol. Imidazole acetaldehyde:NAD+ oxidoreductase (EC 1.2.1.3), no gene assigned.
- H2O + NAD + Methylimidazoleacetaldehyde => NADH + 2 H+ + Methylimidazoleacetate in the cytosol. 3-Methylimidazole acetaldehyde:NAD+ oxidoreductase (EC 1.2.1.5), no gene assigned.